Selenocompound metabolism - Telluria mixta
KEGG pathway tmj00450
Organism: Telluria mixta (Prokaryotes > Bacteria > Betaproteobacteria > Telluria)
Projected from a reference pathway through KEGG orthologs, so not all of it need apply to this organism.
Class: Metabolism > Metabolism of other amino acids

Reactions:
- Hydrogen selenide => Selenophosphoric acid. ATP + Hydrogen selenide + H2O <=> AMP + Selenophosphoric acid + Orthophosphate (R03595, EC 2.7.9.3). Catalysed by selenide, water dikinase: selD (P0M04_31395).
- Selenate => Adenylyl selenate. ATP + Selenate <=> Diphosphate + Adenylyl selenate (R04929, EC 2.7.7.4). Catalysed by sulfate adenylyltransferase subunit 1: P0M04_00065; sulfate adenylyltransferase subunit 2: cysD (P0M04_00060).
- Se-Methyl-L-selenocysteine => Methaneselenol. Se-Methyl-L-selenocysteine + H2O <=> Pyruvate + Ammonia + Methaneselenol (R09366, EC 4.4.1.1). Catalysed by cystathionine gamma-lyase: P0M04_00190.
- L-Selenocystathionine => Selenohomocysteine. L-Selenocystathionine + H2O <=> Selenohomocysteine + Ammonia + Pyruvate (R04941, EC 4.4.1.13). Catalysed by cysteine-S-conjugate beta-lyase: P0M04_27940.
- Selenohomocysteine => L-Selenomethionine. Selenohomocysteine + 5-Methyltetrahydropteroyltri-L-glutamate <=> L-Selenomethionine + Tetrahydropteroyltri-L-glutamate (R09365, EC 2.1.1.14). Catalysed by 5-methyltetrahydropteroyltriglutamate--homocysteine methyltransferase: metE (P0M04_25230).
- L-Selenomethionine => Methaneselenol. L-Selenomethionine + H2O <=> Methaneselenol + Ammonia + 2-Oxobutanoate (R04770, EC 4.4.1.1). Catalysed by cystathionine gamma-lyase: P0M04_00190.
- L-Selenomethionine => Selenomethionyl-tRNA(Met). ATP + L-Selenomethionine + tRNA(Met) <=> AMP + Diphosphate + Selenomethionyl-tRNA(Met) (R04773, EC 6.1.1.10). Catalysed by methionyl-tRNA synthetase: metG (P0M04_18925).
- Selenite => Hydrogen selenide. Hydrogen selenide + 3 NADP+ + 3 H2O <=> Selenite + 3 NADPH + 5 H+ (R03596, EC 1.8.1.9). Catalysed by thioredoxin reductase (NADPH): P0M04_02625, trxB (P0M04_08645), P0M04_17105, P0M04_21525, trxB (P0M04_31670).
- Methylselenic acid => Methaneselenol. 2 NADPH + 2 H+ + Methylselenic acid <=> 2 NADP+ + 2 H2O + Methaneselenol (R09372, EC 1.8.1.9). Catalysed by thioredoxin reductase (NADPH): P0M04_02625, trxB, P0M04_17105, P0M04_21525.
